Organism: Setaria italica
Source: SetariaCyc table of 20230103 (computationally predicted pathway/genome database)

Reaction steps:
1. S-adenosyl-L-methionine + H+ => S-adenosyl 3-(methylsulfanyl)propylamine + CO2 (EC 4.1.1.50)
   enzyme: S-adenosylmethionine decarboxylase, encoded by Seita.1G229400, Seita.7G154200, Seita.3G057000, Seita.2G210300
2. spermidine + S-adenosyl 3-(methylsulfanyl)propylamine => H+ + spermine + S-methyl-5'-thioadenosine (EC 2.5.1.22)
   enzyme: spermine synthase, encoded by Seita.1G022800, Seita.1G014500, Seita.7G067000, Seita.4G168600

Genes (8): Seita.1G229400, Seita.7G154200, Seita.3G057000, Seita.2G210300, Seita.1G022800, Seita.1G014500, Seita.7G067000, Seita.4G168600

This is the pathway spermine biosynthesis

Identifier: ARGSPECAT-PWY
Pathway class: Amide, Amidine, Amine, and Polyamine Biosynthesis
Part of: superpathway of polyamine biosynthesis
Linked pathways: spermine -> β-alanine biosynthesis; S-adenosyl-L-methionine -> S-adenosyl-L-methionine biosynthesis; spermidine -> spermidine biosynthesis I
Evidence in the reference record: experimental
References: PMID 3157043, 9573363

Summary (from the reference record of this pathway):
General Information: The polyamines (the most common of which are putrescine, spermidine and spermine) are a group of positively charged organic polycations that are involved in many biological processes, including binding to nucleic acids, stabilizing membranes, and stimulating several enzymes. In plants, polyamines have been involved in senescence and morphogenesis [PMID 11537482]. Their specific molecular functions in vivo are however not yet fully understood. putrescine and spermidine are found in all life forms, and spermine is found mostly in eukaryotes. spermine is formed by the addition of a propylamine moiety to spermidine, catalyzed by an aminopropyltransferase termed spermine synthase. The propylamine group is transferred from S-adenosyl 3-(methylthio)propylamine, which is produced by the action of the pyruvoyl-containing enzyme adenosylmethionine decarboxylase. The other product of the aminopropyltransferase reaction is S-methyl-5'-thioadenosine (MTA), which is recycled back to L-methionine.
